Purine metabolism in Thermoanaerobacter sp. (strain X514)
Subsystem of Path2Models BMID000000141917, a genome-scale metabolic model of Thermoanaerobacter sp. (strain X514). It holds 93 reactions and 103 genes.
The model assigns no subsystems; reactions are grouped by the KEGG pathway of their KEGG reaction, so a group may be only a fragment of its pathway. Arrows are two-way because the pipeline did not curate directions.

1. ATP:pyruvate 2-O-phosphotransferase (MNXR4545_i), EC 2.7.1.40
   pyruvate + ATP <=> H(+) + ADP + phosphoenolpyruvate  (intracellular)
   Genes: Teth514_1195 or Teth514_2228 or MetaCyc_GHCK_1229_MONOMER

2. GTP:pyruvate 2-O-phosphotransferase (MNXR59149_i), EC 2.7.1.40
   H(+) + pyruvate + GTP <=> H(+) + GDP(2-) + phosphoenolpyruvate  (intracellular)
   Genes: Teth514_1195 or Teth514_2228

3. 2'-Deoxyguanosine 5'-diphosphate:oxidized-thioredoxin 2'-oxidoreductase (MNXR55888_i), EC 1.17.4.1
   thioredoxin + GDP(2-) <=> thioredoxin disulfide + H2O + dGDP  (intracellular)
   Genes: Teth514_0821 or MetaCyc_GHCK_844_MONOMER

4. ATP:dGMP phosphotransferase (MNXR55214_i), EC 2.7.4.12, 2.7.4.8
   dGDP + ADP <=> ATP + dGMP(2-)  (intracellular)
   Genes: Teth514_1761

5. 2'-Deoxyguanosine 5'-monophosphate phosphohydrolase (MNXR3881_i), EC 3.1.3.2, 3.1.3.31, 3.1.3.5, 3.1.3.6, 3.6.1.11
   H2O + dGMP(2-) <=> 2'-deoxyguanosine + phosphate  (intracellular)
   Genes: Teth514_1585

6. Deoxyguanosine:orthophosphate ribosyltransferase (MNXR4525_i), EC 2.4.2.1, 2.4.2.4
   guanine + 2-deoxy-alpha-D-ribose 1-phosphate(2-) <=> 2'-deoxyguanosine + phosphate  (intracellular)
   Genes: Teth514_1318

7. dGTP triphosphohydrolase (MNXR3905_i), EC 3.1.5.1
   H2O + dGTP(3-) <=> H(+) + triphosphate(4-) + 2'-deoxyguanosine  (intracellular)
   Genes: Teth514_1312

8. ATP:deoxyguanosine 5'-phosphotransferase (MNXR1527_i), EC 2.7.1.113, 2.7.1.74
   H(+) + dGMP(2-) + ADP <=> ATP + 2'-deoxyguanosine  (intracellular)
   Genes: Teth514_1585

9. 2'-Deoxyguanosine 5'-triphosphate diphosphohydrolase (MNXR3894_i), EC 3.5.4.25, 3.6.1.-, 3.6.1.19, 3.6.1.23, 3.6.1.55, 3.6.1.56
   H2O + dGTP(3-) <=> H(+) + diphosphate(3-) + dGMP(2-)  (intracellular)
   Genes: Teth514_0552

10. 5-phosphoribosylamine:diphosphate phospho-alpha-D-ribosyltransferase (glutamate-amidating) (MNXR55597_i), EC 2.4.2.14
   H2O + L-glutamine zwitterion + 5-phosphoribosyl diphosphate <=> diphosphate(3-) + 5-phosphonato-D-ribosylaminium(1-) + L-glutamate  (intracellular)
   Genes: Teth514_0522 or MetaCyc_GHCK_531_MONOMER

11. Xanthosine-5'-phosphate:L-glutamine amido-ligase (AMP-forming) (MNXR32727_i), EC 6.3.4.1, 6.3.5.2
   H2O + 5'-xanthylate(2-) + ATP + L-glutamine zwitterion <=> 2 H(+) + diphosphate(3-) + GMP(3-) + AMP + L-glutamate  (intracellular)
   Genes: Teth514_0515 or MetaCyc_GHCK_7_MONOMER or MetaCyc_GHCK_524_MONOMER or MetaCyc_GHCK_575_MONOMER

12. 5'-Phosphoribosylformylglycinamide:L-glutamine amido-ligase (ADP-forming) (MNXR55855_i), EC 6.3.5.3
   H2O + ATP + L-glutamine zwitterion + N(2)-formyl-N(1)-(5-phospho-D-ribosyl)glycinamide(2-) <=> H(+) + 2-(Formamido)-N1-(5-prime-phosphoribosyl)acetamidine + ADP + L-glutamate + phosphate  (intracellular)
   Genes: Teth514_0519 or Teth514_0520 or Teth514_0521 or MetaCyc_GHCK_528_MONOMER or MetaCyc_GHCK_530_MONOMER or MetaCyc_GHCK_529_MONOMER

13. 2-(Formamido)-N1-(5-phosphoribosyl)acetamidine cyclo-ligase (ADP-forming) (MNXR55853_i), EC 6.3.3.1
   H(+) + ATP + 2-(Formamido)-N1-(5-prime-phosphoribosyl)acetamidine <=> H(+) + 5-amino-1-(5-phosphonato-D-ribosyl)imidazol-3-ium + ADP + phosphate  (intracellular)
   Genes: Teth514_0523 or MetaCyc_GHCK_532_MONOMER

14. 5-amino-1-(5-phospho-D-ribosyl)imidazole:carbon-dioxide ligase (ADP-forming) (MNXR590_i), EC 6.3.4.18
   2 H(+) + 5-carboxylatoamino-1-(5-O-phosphonato-D-ribosyl)imidazole(3-) + ADP + phosphate <=> ATP + 5-amino-1-(5-phosphonato-D-ribosyl)imidazol-3-ium + bicarbonate  (intracellular)
   Genes: Teth514_0432 or MetaCyc_GHCK_438_MONOMER

15. 1-(5-phospho-D-ribosyl)-5-amino-4-imidazolecarboxylate carboxy-lyase (MNXR592_i), EC 4.1.1.21
   2 H(+) + 5-amino-1-(5-phosphonato-D-ribosyl)imidazole-4-carboxylate <=> CO(2) + 5-amino-1-(5-phosphonato-D-ribosyl)imidazol-3-ium  (intracellular)
   Genes: MetaCyc_GHCK_438_MONOMER or MetaCyc_GHCK_439_MONOMER or MetaCyc_GHCK_526_MONOMER

16. ATP:carbamate phosphotransferase (MNXR1064_i), EC 2.7.2.2
   2 H(+) + carbamoyl phosphate(2-) + ADP <=> CO(2) + NH4(+) + ATP  (intracellular)
   Genes: Teth514_0485 or MetaCyc_GHCK_494_MONOMER

17. R04732 (MNXR56368_i), EC 4.1.1.-
   H(+) + CO(2) + 4-aminoimidazole <=> H(+) + 5-Amino-4-imidazole carboxylate  (intracellular)

18. R04857 (MNXR56136_i), EC 3.5.3.-
   H(+) + H(+) + H2O + 4-ureido-5-imidazole carboxylate <=> CO(2) + NH4(+) + 5-Amino-4-imidazole carboxylate  (intracellular)

19. Xanthosine-5'-phosphate:ammonia ligase (AMP-forming) (MNXR2788_i), EC 6.3.4.1, 6.3.5.2
   2 H(+) + diphosphate(3-) + GMP(3-) + AMP <=> NH4(+) + 5'-xanthylate(2-) + ATP  (intracellular)
   Genes: Teth514_0515 or MetaCyc_GHCK_524_MONOMER

20. Guanine aminohydrolase (MNXR2844_i), EC 3.5.4.3
   H(+) + H2O + guanine <=> NH4(+) + 9H-xanthine  (intracellular)
   Genes: MetaCyc_GHCK_1931_MONOMER

21. Adenosine aminohydrolase (MNXR466_i), EC 3.5.4.4
   H(+) + H2O + adenosine <=> NH4(+) + inosine  (intracellular)
   Genes: MetaCyc_GHCK_2167_MONOMER

22. Inosine 5'-monophosphate phosphohydrolase (MNXR3873_i), EC 3.1.3.1, 3.1.3.31, 3.1.3.5
   inosine + phosphate <=> IMP(2-) + H2O  (intracellular)
   Genes: Teth514_1585 or MetaCyc_GHCK_1624_MONOMER

23. IMP:L-aspartate ligase (GDP-forming) (MNXR54990_i), EC 6.3.4.4
   H(+) + IMP(2-) + L-aspartate(1-) + GTP <=> 2 H(+) + GDP(2-) + N(6)-(1,2-dicarboxylatoethyl)-AMP(4-) + phosphate  (intracellular)
   Genes: Teth514_2354 or MetaCyc_GHCK_2411_MONOMER

24. N6-(1,2-dicarboxyethyl)AMP AMP-lyase (fumarate-forming) (MNXR514_i), EC 4.3.2.2
   AMP + fumarate(2-) <=> N(6)-(1,2-dicarboxylatoethyl)-AMP(4-)  (intracellular)
   Genes: Teth514_1620 or MetaCyc_GHCK_1659_MONOMER

25. ATP:GMP phosphotransferase (MNXR55568_i), EC 2.7.4.8
   H(+) + GMP(3-) + ATP <=> GDP(2-) + ADP  (intracellular)
   Genes: Teth514_1761 or MetaCyc_GHCK_1800_MONOMER

26. polyribonucleotide:phosphate guanylyltransferase (MNXR59154_i), EC 2.7.7.8
   A 3'-phosphopolynucleotide + phosphate <=> GDP(2-) + A 3'-phosphopolynucleotide  (intracellular)
   Genes: Teth514_1639

27. polyribonucleotide:phosphate adenylyltransferase (MNXR59152_i), EC 2.7.7.8
   A 3'-phosphopolynucleotide + phosphate <=> A 3'-phosphopolynucleotide + ADP  (intracellular)
   Genes: Teth514_1639

28. ATP:polynucleotide adenylyltransferase (MNXR59150_i), EC 2.7.7.19, 2.7.7.48, 2.7.7.6
   ATP + A 3'-phosphopolynucleotide <=> diphosphate(3-) + A 3'-phosphopolynucleotide  (intracellular)
   Genes: Teth514_0859 or Teth514_0860 or Teth514_0895 or Teth514_1760

29. GTP:RNA guanylyltransferase (DNA-directed) (MNXR59156_i), EC 2.7.7.48, 2.7.7.6
   A 3'-phosphopolynucleotide + GTP <=> diphosphate(3-) + A 3'-phosphopolynucleotide  (intracellular)
   Genes: Teth514_0859 or Teth514_0860 or Teth514_0895 or Teth514_1760

30. Deoxyadenosine 5'-triphosphate:DNA deoxynucleotidyltransferase (DNA-directed) (MNXR14582_i), EC 2.7.7.7
   diphosphate(3-) + DNA <=> dATP + DNA  (intracellular)
   Genes: Teth514_0002 or Teth514_0033 or Teth514_0056 or Teth514_1192 or Teth514_1650 or Teth514_2091 or Teth514_2156

31. 2'-Deoxyadenosine 5'-triphosphate:oxydized-thioredoxin 2'-oxidoreductase (MNXR4645_i), EC 1.17.4.2
   thioredoxin + ATP <=> thioredoxin disulfide + H2O + dATP  (intracellular)
   Genes: Teth514_1144

32. ATP:dADP phosphotransferase (MNXR55765_i), EC 2.7.4.6
   ATP + dADP <=> dATP + ADP  (intracellular)
   Genes: Teth514_2228 or Teth514_1195 or MetaCyc_GHCK_2285_MONOMER

33. dATP:pyruvate 2-O-phosphotransferase (MNXR59224_i), EC 2.7.1.40
   pyruvate + dATP <=> H(+) + dADP + phosphoenolpyruvate  (intracellular)
   Genes: Teth514_1195 or Teth514_2228

34. 2'-Deoxyadenosine 5'-diphosphate:oxidized-thioredoxin 2'-oxidoreductase (MNXR55886_i), EC 1.17.4.1
   thioredoxin + ADP <=> thioredoxin disulfide + H2O + dADP  (intracellular)
   Genes: Teth514_0821

35. ATP:dAMP phosphotransferase (MNXR55198_i), EC 2.7.4.11, 2.7.4.3
   dADP + ADP <=> ATP + dAMP  (intracellular)
   Genes: Teth514_0887

36. 2'-Deoxyadenosine 5'-monophosphate phosphohydrolase (MNXR3879_i), EC 3.1.3.5
   H2O + dAMP <=> 2'-deoxyadenosine + phosphate  (intracellular)
   Genes: Teth514_1585

37. Deoxyadenosine:orthophosphate ribosyltransferase (MNXR4523_i), EC 2.4.2.1, 2.4.2.4
   adenine + 2-deoxy-alpha-D-ribose 1-phosphate(2-) <=> 2'-deoxyadenosine + phosphate  (intracellular)
   Genes: Teth514_1318 or MetaCyc_GHCK_1355_MONOMER

38. ATP:deoxyadenosine 5'-phosphotransferase (MNXR1405_i), EC 2.7.1.74, 2.7.1.76
   H(+) + dAMP + ADP <=> ATP + 2'-deoxyadenosine  (intracellular)
   Genes: Teth514_1585

39. Deoxyadenosine aminohydrolase (MNXR1403_i), EC 3.5.4.17, 3.5.4.4
   H(+) + H2O + 2'-deoxyadenosine <=> NH4(+) + 2'-deoxyinosine  (intracellular)
   Genes: MetaCyc_GHCK_2167_MONOMER

40. Deoxyinosine:orthophosphate ribosyltransferase (MNXR4527_i), EC 2.4.2.1, 2.4.2.4
   hypoxanthine + 2-deoxy-alpha-D-ribose 1-phosphate(2-) <=> phosphate + 2'-deoxyinosine  (intracellular)
   Genes: Teth514_1318

41. 2'-Deoxyguanosine 5'-triphosphate:oxydized-thioredoxin 2'-oxidoreductase (MNXR4647_i), EC 1.17.4.2
   thioredoxin + GTP <=> thioredoxin disulfide + H2O + dGTP(3-)  (intracellular)
   Genes: Teth514_1144

42. ATP:dGDP phosphotransferase (MNXR55762_i), EC 2.7.4.6
   H(+) + ATP + dGDP <=> dGTP(3-) + ADP  (intracellular)
   Genes: Teth514_2228 or Teth514_1195 or MetaCyc_GHCK_2285_MONOMER

43. Deoxyguanosine 5'-triphosphate:DNA deoxynucleotidyltransferase (DNA-directed) (MNXR14583_i), EC 2.7.7.7
   diphosphate(3-) + DNA <=> dGTP(3-) + DNA  (intracellular)
   Genes: Teth514_0002 or Teth514_0033 or Teth514_0056 or Teth514_1192 or Teth514_1650 or Teth514_2091 or Teth514_2156

44. dGTP:pyruvate 2-O-phosphotransferase (MNXR59293_i), EC 2.7.1.40
   pyruvate + dGTP(3-) <=> H(+) + dGDP + phosphoenolpyruvate  (intracellular)
   Genes: Teth514_1195 or Teth514_2228

45. AMP:diphosphate phospho-D-ribosyltransferase (MNXR54984_i), EC 2.4.2.7, 2.4.2.8
   adenine + 5-phosphoribosyl diphosphate <=> diphosphate(3-) + AMP  (intracellular)
   Genes: Teth514_1466 or MetaCyc_GHCK_1506_MONOMER

46. IMP:diphosphate phospho-D-ribosyltransferase (MNXR55640_i), EC 2.4.2.8
   hypoxanthine + 5-phosphoribosyl diphosphate <=> diphosphate(3-) + IMP(2-)  (intracellular)
   Genes: Teth514_0792 or MetaCyc_GHCK_815_MONOMER

47. IMP:NAD+ oxidoreductase (MNXR3100_i), EC 1.1.1.205
   H(+) + NADH(2-) + 5'-xanthylate(2-) <=> IMP(2-) + H2O + NAD(+)  (intracellular)
   Genes: Teth514_0514 or MetaCyc_GHCK_523_MONOMER

48. Inosine 5'-triphosphate pyrophosphohydrolase (MNXR3904_i), EC 3.6.1.-, 3.6.1.19, 3.6.1.8
   H2O + ITP(3-) <=> H(+) + diphosphate(3-) + IMP(2-)  (intracellular)
   Genes: Teth514_0552

49. IMP 1,2-hydrolase (decyclizing) (MNXR3099_i), EC 2.1.2.3, 3.5.4.10
   IMP(2-) + H2O <=> 5-formamido-1-(5-phospho-D-ribosyl)imidazole-4-carboxamide(2-)  (intracellular)
   Genes: Teth514_0525 or MetaCyc_GHCK_534_MONOMER

50. 10-Formyltetrahydrofolate:5'-phosphoribosyl-5-amino-4-imidazolecarboxamide formyltransferase (MNXR588_i), EC 2.1.2.3
   10-formyltetrahydrofolate(2-) + 5-amino-1-(5-phospho-D-ribosyl)imidazole-4-carboxamide(2-) <=> 5-formamido-1-(5-phospho-D-ribosyl)imidazole-4-carboxamide(2-) + (6S)-5,6,7,8-tetrahydrofolate  (intracellular)
   Genes: Teth514_0525 or Teth514_0524 or Teth514_0795 or MetaCyc_GHCK_534_MONOMER

51. 5-formaminoimidazole-4-carboxamide-1-beta-D-ribofuranosyl 5'-monophosphate synthetase (MNXR589_i), EC 6.3.4.-
   ATP + 5-amino-1-(5-phospho-D-ribosyl)imidazole-4-carboxamide(2-) + formate <=> 5-formamido-1-(5-phospho-D-ribosyl)imidazole-4-carboxamide(2-) + ADP + phosphate  (intracellular)
   Genes: Teth514_0525

52. 10-Formyltetrahydrofolate:5'-phosphoribosylglycinamide formyltransferase (MNXR2551_i), EC 2.1.2.2
   H(+) + N(2)-formyl-N(1)-(5-phospho-D-ribosyl)glycinamide(2-) + (6S)-5,6,7,8-tetrahydrofolate <=> 10-formyltetrahydrofolate(2-) + N(1)-(5-phospho-D-ribosyl)glycinamide(1-)  (intracellular)
   Genes: Teth514_0524 or Teth514_0525 or Teth514_0795 or MetaCyc_GHCK_533_MONOMER

53. 5-Phospho-D-ribosylamine:glycine ligase (ADP-forming) (MNXR4421_i), EC 6.3.4.13
   H(+) + N(1)-(5-phospho-D-ribosyl)glycinamide(1-) + ADP + phosphate <=> glycine + ATP + 5-phosphonato-D-ribosylaminium(1-)  (intracellular)
   Genes: Teth514_0526 or MetaCyc_GHCK_535_MONOMER

54. 5-Formiminotetrahydrofolate:glycine N-formiminotransferase (MNXR6198_i), EC 2.1.2.4
   glycine + 5-formimidoyltetrahydrofolate(2-) <=> N-formimidoylglycine zwitterion + (6S)-5,6,7,8-tetrahydrofolate  (intracellular)
   Genes: Teth514_0390 or MetaCyc_GHCK_2294_MONOMER

55. 5'-Inosinate phosphoribohydrolase (MNXR56494_i), EC 3.2.2.12
   hypoxanthine + D-ribose 5-phosphate <=> IMP(2-) + H2O  (intracellular)
   Genes: Teth514_0792

56. XMP:pyrophosphate phosphoribosyltransferase (MNXR56050_i), EC 2.4.2.22, 2.4.2.8
   9H-xanthine + 5-phosphoribosyl diphosphate <=> diphosphate(3-) + 5'-xanthylate(2-)  (intracellular)
   Genes: Teth514_0792

57. GMP:diphosphate 5-phospho-alpha-D-ribosyltransferase (MNXR55611_i), EC 2.4.2.22, 2.4.2.7, 2.4.2.8
   guanine + 5-phosphoribosyl diphosphate <=> diphosphate(3-) + GMP(3-)  (intracellular)
   Genes: Teth514_0792 or Teth514_1466 or MetaCyc_GHCK_815_MONOMER

58. Guanosine 5'-monophosphate phosphohydrolase (MNXR3882_i), EC 3.1.3.1, 3.1.3.2, 3.1.3.25, 3.1.3.31, 3.1.3.5, 3.1.3.6, 3.6.1.11
   guanosine + phosphate <=> GMP(3-) + H2O  (intracellular)
   Genes: Teth514_1585 or MetaCyc_GHCK_1624_MONOMER

59. GTP diphosphohydrolase (diphosphate-forming) (MNXR3897_i), EC 3.5.4.25, 3.6.1.19, 3.6.1.55, 3.6.1.8, 3.6.1.9
   H2O + GTP <=> H(+) + diphosphate(3-) + GMP(3-)  (intracellular)
   Genes: Teth514_0552

60. XTP pyrophosphohydrolase (MNXR3896_i), EC 3.6.1.-, 3.6.1.19
   H(+) + diphosphate(3-) + 5'-xanthylate(2-) <=> XTP(3-) + H2O  (intracellular)
   Genes: Teth514_0552

61. 2'-Deoxyinosine-5'-triphosphate pyrophosphohydrolase (MNXR55792_i), EC 3.6.1.-, 3.6.1.19
   dITP + H2O <=> H(+) + diphosphate(3-) + dIMP  (intracellular)
   Genes: Teth514_0552

62. 1-(5'-Phosphoribosyl)-5-amino-4-imidazolecarboxamide:pyrophosphate phosphoribosyltransferase (MNXR54985_i), EC 2.4.2.7
   5-phosphoribosyl diphosphate + 5-amino-4-imidazolecarboxyamide <=> diphosphate(3-) + 5-amino-1-(5-phospho-D-ribosyl)imidazole-4-carboxamide(2-)  (intracellular)
   Genes: Teth514_1466

63. 1-(5'-Phosphoribosyl)-5-amino-4-(N-succinocarboxamide)-imidazole AMP-lyase (MNXR515_i), EC 4.3.2.2
   (2S)-2-[5-amino-1-(5-O-phosphonato-beta-D-ribosyl)imidazole-4-carboxamido]succinate <=> 5-amino-1-(5-phospho-D-ribosyl)imidazole-4-carboxamide(2-) + fumarate(2-)  (intracellular)
   Genes: Teth514_1620 or MetaCyc_GHCK_1659_MONOMER

64. guanosine-3',5'-bis(diphosphate) 3'-diphosphohydrolase (MNXR55843_i), EC 3.1.7.2
   H(+) + guanosine 3',5'-bis(diphosphate) + H2O <=> diphosphate(3-) + GDP(2-)  (intracellular)

65. ATP:GDP phosphotransferase (MNXR55757_i), EC 2.7.4.6, 2.7.4.8
   H(+) + GTP + ADP <=> ATP + GDP(2-)  (intracellular)
   Genes: Teth514_2228 or Teth514_1195

66. GTP phosphohydrolase (MNXR55786_i), EC 3.6.1.15, 3.6.1.3, 3.6.1.5, 3.6.5.-, 3.6.5.1, 3.6.5.2, 3.6.5.3, 3.6.5.4, 3.6.5.5, 3.6.5.6, 3.6.5.n1
   H(+) + H2O + GTP <=> H(+) + GDP(2-) + phosphate  (intracellular)
   Genes: MetaCyc_GHCK_1787_MONOMER or MetaCyc_GHCK_2168_MONOMER

67. Xanthosine 5'-phosphate phosphohydrolase (MNXR3872_i), EC 3.1.3.5
   H2O + 5'-xanthylate(2-) <=> xanthosine + phosphate  (intracellular)
   Genes: Teth514_1585 or MetaCyc_GHCK_1624_MONOMER

68. Xanthosine:orthophosphate ribosyltransferase (MNXR4528_i), EC 2.4.2.-, 2.4.2.1
   9H-xanthine + alpha-D-ribose 1-phosphate(2-) <=> xanthosine + phosphate  (intracellular)
   Genes: Teth514_1318 or MetaCyc_GHCK_1355_MONOMER

69. hypoxanthine:NAD+ oxidoreductase (MNXR3054_i), EC 1.1.1.204, 1.17.1.4
   H2O + hypoxanthine + NAD(+) <=> H(+) + NADH(2-) + 9H-xanthine  (intracellular)

70. R02141 (MNXR56288_i), EC 3.5.2.-
   H(+) + 4-ureido-5-imidazole carboxylate <=> 9H-xanthine + H2O  (intracellular)

71. inosine:phosphate alpha-D-ribosyltransferase (MNXR4526_i), EC 2.4.2.1, 2.4.2.15, 2.4.2.44
   hypoxanthine + alpha-D-ribose 1-phosphate(2-) <=> inosine + phosphate  (intracellular)
   Genes: Teth514_1318

72. ATP:D-ribose-5-phosphate diphosphotransferase (MNXR55861_i), EC 2.7.6.1
   H(+) + AMP + 5-phosphoribosyl diphosphate <=> ATP + D-ribose 5-phosphate  (intracellular)
   Genes: Teth514_0587 or MetaCyc_GHCK_606_MONOMER

73. D-Ribose 1,5-phosphomutase (MNXR55844_i), EC 5.4.2.2, 5.4.2.7
   alpha-D-ribose 1-phosphate(2-) <=> D-ribose 5-phosphate  (intracellular)
   Genes: Teth514_0408 or Teth514_2238 or MetaCyc_GHCK_189_MONOMER or MetaCyc_GHCK_414_MONOMER

74. ADP-ribose ribophosphohydrolase (MNXR54983_i), EC 3.6.1.-, 3.6.1.13, 3.6.1.21, 3.6.1.53
   H2O + ADP-D-ribose <=> 2 H(+) + AMP + D-ribose 5-phosphate  (intracellular)
   Genes: Teth514_1552

75. 1-(5-Phosphoribosyl)-5-amino-4-carboxyimidazole:L-aspartate ligase (ADP-forming) (MNXR4425_i), EC 6.3.2.6
   H(+) + (2S)-2-[5-amino-1-(5-O-phosphonato-beta-D-ribosyl)imidazole-4-carboxamido]succinate + ADP + phosphate <=> ATP + L-aspartate(1-) + 5-amino-1-(5-phosphonato-D-ribosyl)imidazole-4-carboxylate  (intracellular)
   Genes: Teth514_0518 or MetaCyc_GHCK_527_MONOMER

76. 5-carboxyamino-1-(5-phospho-D-ribosyl)imidazole carboxymutase (MNXR591_i), EC 5.4.99.18
   5-amino-1-(5-phosphonato-D-ribosyl)imidazole-4-carboxylate <=> 5-carboxylatoamino-1-(5-O-phosphonato-D-ribosyl)imidazole(3-)  (intracellular)
   Genes: Teth514_0433 or Teth514_0517 or MetaCyc_GHCK_526_MONOMER

77. ATP:ADP phosphatransferase (MNXR883_i), EC 2.4.2.12, 2.7.4.6, 3.6.4.10
   ATP + ADP <=> ATP + ADP  (intracellular)
   Genes: Teth514_2228 or Teth514_1195

78. ATP:AMP phosphotransferase (MNXR479_i), EC 2.7.4.3
   AMP + ATP <=> 2 ADP  (intracellular)
   Genes: Teth514_0887 or MetaCyc_GHCK_911_MONOMER

79. ATP:IDP phosphotransferase (MNXR55766_i), EC 2.7.4.6
   H(+) + ATP + IDP <=> ITP(3-) + ADP  (intracellular)
   Genes: Teth514_2228

80. guanosine 3'-diphosphate 5'-triphosphate 5'-phosphohydrolase (MNXR55609_i), EC 3.6.1.11, 3.6.1.40
   2 H(+) + guanosine 3',5'-bis(diphosphate) + phosphate <=> H(+) + guanosine 3'-diphosphate 5'-triphosphate + H2O  (intracellular)
   Genes: Teth514_0697

81. ATP:GTP 3'-diphosphotransferase (MNXR55610_i), EC 2.7.6.5
   H(+) + AMP + guanosine 3'-diphosphate 5'-triphosphate <=> ATP + GTP  (intracellular)

82. 2',3'-Cyclic GMP 3'-nucleotidohydrolase (MNXR37_i), EC 3.1.4.16
   H2O + 2',3'-cyclic GMP <=> H(+) + 3'-GMP  (intracellular)
   Genes: Teth514_0272

83. 2',3'-Cyclic AMP 3'-nucleotidohydrolase (MNXR36_i), EC 3.1.4.16
   H2O + 2',3'-cyclic AMP <=> H(+) + 3'-AMP  (intracellular)
   Genes: Teth514_0272

84. ATP:dIDP phosphotransferase (MNXR55758_i), EC 2.7.4.6
   dIDP + ATP <=> dITP + ADP  (intracellular)
   Genes: Teth514_2228

85. ATP phosphohydrolase (MNXR892_i), EC 3.6.3.6
   H2O + ATP <=> H(+) + ADP + phosphate  (intracellular)
   Genes: Teth514_2362 or Teth514_2363 or Teth514_2364 or Teth514_2365 or Teth514_2366 or Teth514_2367 or Teth514_2368 or Teth514_2369 or Teth514_2370 or MetaCyc_GHCK_86_MONOMER or MetaCyc_GHCK_816_MONOMER or MetaCyc_GHCK_1067_MONOMER or MetaCyc_GHCK_2389_MONOMER or MetaCyc_GHCK_288_MONOMER or MetaCyc_GHCK_858_MONOMER or MetaCyc_GHCK_962_MONOMER or MetaCyc_GHCK_1871_MONOMER or MetaCyc_GHCK_2323_MONOMER

86. ATP:adenosine 5'-phosphotransferase (MNXR486_i), EC 2.7.1.20, 2.7.1.74
   H(+) + AMP + ADP <=> adenosine + ATP  (intracellular)
   Genes: Teth514_1585

87. Adenosine 5'-monophosphate phosphohydrolase (MNXR3880_i), EC 3.1.3.1, 3.1.3.2, 3.1.3.31, 3.1.3.5, 3.1.3.6, 3.6.1.11, 3.6.1.5, 3.6.1.9
   adenosine + phosphate <=> AMP + H2O  (intracellular)
   Genes: Teth514_1585 or MetaCyc_GHCK_1624_MONOMER

88. Adenosine:phosphate alpha-D-ribosyltransferase (MNXR4522_i), EC 2.4.2.1, 2.4.2.28
   adenosine + phosphate <=> adenine + alpha-D-ribose 1-phosphate(2-)  (intracellular)
   Genes: Teth514_1318 or MetaCyc_GHCK_1355_MONOMER

89. Adenosine ribohydrolase (MNXR56080_i), EC 3.2.2.1, 3.2.2.7, 3.2.2.8
   H2O + adenosine <=> adenine + beta-D-ribose  (intracellular)
   Genes: Teth514_1318

90. guanosine:phosphate alpha-D-ribosyltransferase (MNXR4524_i), EC 2.4.2.1, 2.4.2.15
   guanine + alpha-D-ribose 1-phosphate(2-) <=> guanosine + phosphate  (intracellular)
   Genes: Teth514_1318

91. nucleoside-triphosphate:AMP phosphotransferase (MNXR8306_i), EC 2.7.4.10
   H(+) + ribonucleoside diphosphate + ADP <=> AMP + ribonucleoside triphosphate  (intracellular)
   Genes: MetaCyc_GHCK_911_MONOMER

92. Carbamoyl-phosphate:oxamate carbamoyltransferase (MNXR4001_i), EC 2.1.3.5
   oxalurate + phosphate <=> carbamoyl phosphate(2-) + oxamate  (intracellular)

93. (S)-Ureidoglycolate:NADP+ oxidoreductase (MNXR6856_i), EC 1.1.1.154
   H(+) + oxalurate + NADPH <=> (-)-ureidoglycolate + NADP(+)  (intracellular)